MapMan bin: Protein modification > lipidation > glycophosphatidylinositol (GPI) anchor addition > GPI pre-assembly > mannosyltransferase-II (PIG-V)
Species: Allium sativum
Database: MapMan bin assignment (PLAZA 5.0)
Identifier: 18.3.4.1.4
Parent bin: Protein modification > lipidation > glycophosphatidylinositol (GPI) anchor addition > GPI pre-assembly

Genes assigned to this bin (1):
- Asa8G04613
